One subsystem of Path2Models BMID000000141105, a genome-scale metabolic model of Trichophyton verrucosum (strain HKI 0517): 6 reactions and 2 genes.
The model assigns no subsystems; reactions are grouped by the KEGG pathway of their KEGG reaction, so a group may be only a fragment of its pathway. Arrows are two-way because the pipeline did not curate directions.

- hydrogen peroxide + 1-methyluric acid <=> 1-methyl-7H-xanthine + H2O + dioxygen in the intracellular. 1-methylxanthine:oxygen oxidoreductase (EC 1.17.3.2), encoded by TRV_04973.
- 2 H2O + 1,3,7-trimethyluric acid + dioxygen <=> CO(2) + hydrogen peroxide + 3,6,8-Trimethylallantoin in the intracellular. R07981 (EC 1.7.3.3), encoded by TRV_04465.
- H2O + dioxygen + theobromine <=> hydrogen peroxide + 3,7-dimethyluric acid in the intracellular. 3,7-dimethylxanthine:oxygen oxidoreductase (EC 1.17.3.2), encoded by TRV_04973.
- H2O + dioxygen + 7-methylxanthine <=> hydrogen peroxide + 7-methylurate in the intracellular. 7-methylxanthine:oxygen oxidoreductase (EC 1.17.3.2), encoded by TRV_04973.
- H2O + dioxygen + 1,7-dimethylxanthine <=> hydrogen peroxide + 1,7-dimethyluric acid in the intracellular. 1,7-dimethylxanthine:oxygen oxidoreductase (EC 1.17.3.2), encoded by TRV_04973.
- 1,7-dimethylxanthine <=> 1,7-dimethyluric acid in the intracellular. R07945 (EC 1.14.14.1), encoded by TRV_04973.

Subsystem: Caffeine metabolism